AGORA2 Klebsiella michiganensis 10 5242: NAD metabolism
Organism: Klebsiella michiganensis 10 5242
19 reactions and 18 genes.
Reactions are grouped by the subsystem they have in other AGORA2 strains.

1. L-aspartate oxidase (ASPO1), EC 1.4.3.16
   L-aspartate + Water + O2 → Hydrogen peroxide + Ammonium + Oxaloacetate  (cytoplasm)
   Genes: Klebsiella_michiganensis_10_5242__.RAST.CDS.3060

2. L-aspartate oxidase (ASPO5), EC 1.4.3.16
   L-aspartate + Fumarate → proton + Iminoaspartate + Succinate  (cytoplasm)

3. quinolinate synthase (QULNS), EC 4.1.99.-
   Dihydroxyacetone phosphate + Iminoaspartate → 2 Water + hydrogenphosphate + quinolinate(2-)  (cytoplasm)
   Genes: Klebsiella_michiganensis_10_5242__.RAST.CDS.618

4. Nicotinate-Nucleotide Diphosphorylase (Carboxylating) (NNDPR), EC 2.4.2.19
   2 proton + 5-Phospho-alpha-D-ribose 1-diphosphate + quinolinate(2-) → Carbon dioxide + Nicotinate D-ribonucleotide + Diphosphate  (cytoplasm)
   Genes: Klebsiella_michiganensis_10_5242__.RAST.CDS.5291

5. Nicotinate-Nucleotide Adenylyltransferase (NNATr), EC 2.7.7.1, 2.7.7.18
   ATP + proton + Nicotinate D-ribonucleotide → Deamino-NAD+ + Diphosphate  (cytoplasm)
   Genes: Klebsiella_michiganensis_10_5242__.RAST.CDS.522

6. NAD synthase (nh3) (NADS1), EC 6.3.1.5, 6.3.5.1
   ATP + Deamino-NAD+ + Ammonium → AMP + proton + Nicotinamide adenine dinucleotide + Diphosphate  (cytoplasm)
   Genes: Klebsiella_michiganensis_10_5242__.RAST.CDS.1243

7. Nicotinate-nucleotide dimethylbenzimidazole phosphoribosyltransferase (NNDMBRT), EC 2.4.2.21
   5,6-Dimethylbenzimidazole + Nicotinate D-ribonucleotide → N1-(5-Phospho-alpha-D-ribosyl)-5,6-dimethylbenzimidazole + proton + Nicotinate  (cytoplasm)
   Genes: Klebsiella_michiganensis_10_5242__.RAST.CDS.3350

8. NAPRTase (NAPRT), EC 2.4.2.11
   proton + Nicotinate + 5-Phospho-alpha-D-ribose 1-diphosphate → Nicotinate D-ribonucleotide + Diphosphate  (cytoplasm)
   Genes: Klebsiella_michiganensis_10_5242__.RAST.CDS.905

9. Nicotinate D-Ribonucleotide Phosphohydrolase (NT5C), EC 3.1.3.-, 3.1.3.5
   Water + Nicotinate D-ribonucleotide → Nicotinate D-ribonucleoside + hydrogenphosphate  (cytoplasm)
   Genes: Klebsiella_michiganensis_10_5242__.RAST.CDS.288

10. nucleotide phosphatase (NP1_r), EC 2.4.2.1
   proton + Nicotinate + alpha-D-Ribose 1-phosphate ⇌ Nicotinate D-ribonucleoside + hydrogenphosphate  (cytoplasm)
   Genes: Klebsiella_michiganensis_10_5242__.RAST.CDS.1198 or Klebsiella_michiganensis_10_5242__.RAST.CDS.5146

11. L-aspartate oxidase (ASPO6), EC 1.4.3.16
   L-aspartate + O2 → Hydrogen peroxide + proton + Iminoaspartate  (cytoplasm)
   Genes: Klebsiella_michiganensis_10_5242__.RAST.CDS.3060

12. NAD Kinase (NADK), EC 2.7.1.23
   ATP + Nicotinamide adenine dinucleotide → ADP + proton + Nicotinamide adenine dinucleotide phosphate  (cytoplasm)
   Genes: Klebsiella_michiganensis_10_5242__.RAST.CDS.3096

13. NAD kinase (dTTP) (NADK2), EC 2.7.1.23
   dTTP + Nicotinamide adenine dinucleotide → dTDP + proton + Nicotinamide adenine dinucleotide phosphate  (cytoplasm)
   Genes: Klebsiella_michiganensis_10_5242__.RAST.CDS.3096

14. NAD(P) transhydrogenase (B-specific) (THD1), EC 1.6.1.1
   Nicotinamide adenine dinucleotide + Nicotinamide adenine dinucleotide phosphate - reduced ⇌ Nicotinamide adenine dinucleotide - reduced + Nicotinamide adenine dinucleotide phosphate  (cytoplasm)
   Genes: Klebsiella_michiganensis_10_5242__.RAST.CDS.4572 or Klebsiella_michiganensis_10_5242__.RAST.CDS.1944 or Klebsiella_michiganensis_10_5242__.RAST.CDS.1943

15. nicotinamide-nucleotide adenylyltransferase (NMNAT), EC 2.7.7.1, 2.7.7.18
   ATP + proton + NMN → Nicotinamide adenine dinucleotide + Diphosphate  (cytoplasm)
   Genes: Klebsiella_michiganensis_10_5242__.RAST.CDS.5151

16. NMN phosphatase (NMNPH), EC 3.1.3.2
   ADP + proton + NMN → ATP + N-Ribosylnicotinamide  (cytoplasm)
   Genes: Klebsiella_michiganensis_10_5242__.RAST.CDS.5151

17. Purine-Nucleoside Phosphorylase (PNP), EC 2.4.2.-, 2.4.2.1
   hydrogenphosphate + N-Ribosylnicotinamide ⇌ proton + Nicotinamide + alpha-D-Ribose 1-phosphate  (cytoplasm)
   Genes: Klebsiella_michiganensis_10_5242__.RAST.CDS.5146 or Klebsiella_michiganensis_10_5242__.RAST.CDS.1198 or Klebsiella_michiganensis_10_5242__.RAST.CDS.4592

18. Nicotinamide Ribotide (NMN) Synthetase (NMNS), EC 2.4.2.12
   proton + Nicotinamide + 5-Phospho-alpha-D-ribose 1-diphosphate → NMN + Diphosphate  (cytoplasm)
   Genes: Klebsiella_michiganensis_10_5242__.RAST.CDS.3971

19. nicotinamidase (NNAM), EC 3.5.1.19
   Water + Nicotinamide → Nicotinate + Ammonium  (cytoplasm)
   Genes: Klebsiella_michiganensis_10_5242__.RAST.CDS.1217